One subsystem of Photobacterium_phosphoreum_S48_bc43_testmultiplegenomes (TheMEMOLab/SalmonMicrobialGenomeAtlas_SMGA), a genome-scale metabolic model of Photobacterium phosphoreum: 21 reactions and 29 genes.

- L-aspartate + H2O + O2 => Hydrogen peroxide + Ammonium + Oxaloacetate in the cytosol. L-aspartate oxidase (EC 1.4.3.16, 1.4.3.2), encoded by Photobacterium_phosphoreum_S48_bc43__testmultiplegenomes.RAST.CDS.3028 or Photobacterium_phosphoreum_S48_bc43__testmultiplegenomes.RAST.CDS.3027.
- L-aspartate + Fumarate => H+ + Iminoaspartate + Succinate in the cytosol. L-aspartate oxidase (EC 1.5.99), no gene assigned.
- Dihydroxyacetone phosphate + Iminoaspartate => 2 H2O + phosphate + quinolinate(2-) in the cytosol. quinolinate synthase (EC 2.5.1.72), encoded by Photobacterium_phosphoreum_S48_bc43__testmultiplegenomes.RAST.CDS.1302.
- 2 H+ + 5-Phospho-alpha-D-ribose 1-diphosphate + quinolinate(2-) => CO2 + Nicotinate D-ribonucleotide + Diphosphate in the cytosol. Nicotinate-Nucleotide Diphosphorylase (Carboxylating) (EC 2.4.2.19), encoded by Photobacterium_phosphoreum_S48_bc43__testmultiplegenomes.RAST.CDS.3130.
- ATP + H+ + Nicotinate D-ribonucleotide => Deamino-NAD+ + Diphosphate in the cytosol. Nicotinate-Nucleotide Adenylyltransferase (EC 2.7.7.1, 2.7.7.18), encoded by Photobacterium_phosphoreum_S48_bc43__testmultiplegenomes.RAST.CDS.4316.
- ATP + Deamino-NAD+ + Ammonium => AMP + H+ + NAD+ + Diphosphate in the cytosol. NAD synthase (nh3) (EC 6.3.1.5, 6.3.5.1), encoded by Photobacterium_phosphoreum_S48_bc43__testmultiplegenomes.RAST.CDS.4317.
- 5,6-Dimethylbenzimidazole + Nicotinate D-ribonucleotide => N1-(5-Phospho-alpha-D-ribosyl)-5,6-dimethylbenzimidazole + H+ + Nicotinate in the cytosol. Nicotinate-nucleotide dimethylbenzimidazole phosphoribosyltransferase (EC 2.4.2.21), no gene assigned.
- ATP + H2O + Nicotinate + 5-Phospho-alpha-D-ribose 1-diphosphate => ADP + Nicotinate D-ribonucleotide + phosphate + Diphosphate in the cytosol. nicotinic acid mononucleotide pyrophosphorylase (EC 6.3.4.21), encoded by Photobacterium_phosphoreum_S48_bc43__testmultiplegenomes.RAST.CDS.1879.
- H2O + Nicotinate D-ribonucleotide => Nicotinate D-ribonucleoside + phosphate in the cytosol. Nicotinate D-Ribonucleotide Phosphohydrolase (EC 3.1.3.-, 3.1.3.5), encoded by Photobacterium_phosphoreum_S48_bc43__testmultiplegenomes.RAST.CDS.3003 or (Photobacterium_phosphoreum_S48_bc43__testmultiplegenomes.RAST.CDS.4336 or Photobacterium_phosphoreum_S48_bc43__testmultiplegenomes.RAST.CDS.2787 or Photobacterium_phosphoreum_S48_bc43__testmultiplegenomes.RAST.CDS.4754 or Photobacterium_phosphoreum_S48_bc43__testmultiplegenomes.RAST.CDS.2456 or Photobacterium_phosphoreum_S48_bc43__testmultiplegenomes.RAST.CDS.4755) or (Photobacterium_phosphoreum_S48_bc43__testmultiplegenomes.RAST.CDS.836 or Photobacterium_phosphoreum_S48_bc43__testmultiplegenomes.RAST.CDS.3003 or Photobacterium_phosphoreum_S48_bc43__testmultiplegenomes.RAST.CDS.95 or Photobacterium_phosphoreum_S48_bc43__testmultiplegenomes.RAST.CDS.837).
- H+ + Nicotinate + alpha-D-Ribose 1-phosphate <=> Nicotinate D-ribonucleoside + phosphate in the cytosol. nucleotide phosphatase (EC 2.4.2.1), encoded by Photobacterium_phosphoreum_S48_bc43__testmultiplegenomes.RAST.CDS.760 or Photobacterium_phosphoreum_S48_bc43__testmultiplegenomes.RAST.CDS.4815 or Photobacterium_phosphoreum_S48_bc43__testmultiplegenomes.RAST.CDS.2905 or Photobacterium_phosphoreum_S48_bc43__testmultiplegenomes.RAST.CDS.2643.
- H2O + NMN <=> Ammonium + Nicotinate D-ribonucleotide in the cytosol. Nicotinamide-D-Ribonucleotide Amidohydrolase, encoded by Photobacterium_phosphoreum_S48_bc43__testmultiplegenomes.RAST.CDS.2997.
- H+ + Nicotinate + 5-Phospho-alpha-D-ribose 1-diphosphate => Nicotinate D-ribonucleotide + Diphosphate in the cytosol. NAPRTase (EC 2.4.2.11), encoded by Photobacterium_phosphoreum_S48_bc43__testmultiplegenomes.RAST.CDS.1879.
- L-aspartate + O2 => Hydrogen peroxide + H+ + Iminoaspartate in the cytosol. L-aspartate oxidase (EC 1.4.3.16), encoded by Photobacterium_phosphoreum_S48_bc43__testmultiplegenomes.RAST.CDS.3027 or Photobacterium_phosphoreum_S48_bc43__testmultiplegenomes.RAST.CDS.3028.
- H2O + NAD+ => AMP + 2 H+ + NMN in the cytosol. NAD diphosphatase (EC 3.6.1.22, 3.6.1.9), encoded by Photobacterium_phosphoreum_S48_bc43__testmultiplegenomes.RAST.CDS.357.
- ATP + H+ + NMN => NAD+ + Diphosphate in the cytosol. nicotinamide-nucleotide adenylyltransferase (EC 2.7.7.1, 2.7.7.18), encoded by Photobacterium_phosphoreum_S48_bc43__testmultiplegenomes.RAST.CDS.4316.
- ATP + NAD+ => ADP + H+ + NADP+ in the cytosol. NAD Kinase (EC 2.7.1.23), encoded by Photobacterium_phosphoreum_S48_bc43__testmultiplegenomes.RAST.CDS.802.
- dTTP + NAD+ => dTDP + H+ + NADP+ in the cytosol. NAD kinase (dTTP) (EC 2.7.1.23), encoded by Photobacterium_phosphoreum_S48_bc43__testmultiplegenomes.RAST.CDS.802.
- phosphate + N-Ribosylnicotinamide <=> H+ + Nicotinamide + alpha-D-Ribose 1-phosphate in the cytosol. Purine-Nucleoside Phosphorylase (EC 2.4.2, 2.4.2.1), encoded by (Photobacterium_phosphoreum_S48_bc43__testmultiplegenomes.RAST.CDS.2643 or Photobacterium_phosphoreum_S48_bc43__testmultiplegenomes.RAST.CDS.2905 or Photobacterium_phosphoreum_S48_bc43__testmultiplegenomes.RAST.CDS.4815 or Photobacterium_phosphoreum_S48_bc43__testmultiplegenomes.RAST.CDS.760) or Photobacterium_phosphoreum_S48_bc43__testmultiplegenomes.RAST.CDS.3984.
- H2O + Nicotinamide => Nicotinate + Ammonium in the cytosol. nicotinamidase (EC 3.5.1.19), encoded by Photobacterium_phosphoreum_S48_bc43__testmultiplegenomes.RAST.CDS.4040.
- NAD+ + NADPH <=> NADH + NADP+ in the cytosol. NAD(P) transhydrogenase (B-specific), encoded by (Photobacterium_phosphoreum_S48_bc43__testmultiplegenomes.RAST.CDS.4332 or Photobacterium_phosphoreum_S48_bc43__testmultiplegenomes.RAST.CDS.4333) or Photobacterium_phosphoreum_S48_bc43__testmultiplegenomes.RAST.CDS.331 or (Photobacterium_phosphoreum_S48_bc43__testmultiplegenomes.RAST.CDS.4332 or Photobacterium_phosphoreum_S48_bc43__testmultiplegenomes.RAST.CDS.4333) or Photobacterium_phosphoreum_S48_bc43__testmultiplegenomes.RAST.CDS.4331.
- 2 H+ [extracellular space] + NADH [cytosol] + NADP+ [cytosol] => 2 H+ [cytosol] + NAD+ [cytosol] + NADPH [cytosol]. NAD(P) transhydrogenase (EC 1.6.1.1), encoded by (Photobacterium_phosphoreum_S48_bc43__testmultiplegenomes.RAST.CDS.4333 or Photobacterium_phosphoreum_S48_bc43__testmultiplegenomes.RAST.CDS.4332) or Photobacterium_phosphoreum_S48_bc43__testmultiplegenomes.RAST.CDS.4331 or (Photobacterium_phosphoreum_S48_bc43__testmultiplegenomes.RAST.CDS.4332 or Photobacterium_phosphoreum_S48_bc43__testmultiplegenomes.RAST.CDS.4333) or Photobacterium_phosphoreum_S48_bc43__testmultiplegenomes.RAST.CDS.331.

Genes: Photobacterium_phosphoreum_S48_bc43__testmultiplegenomes.RAST.CDS.3028, Photobacterium_phosphoreum_S48_bc43__testmultiplegenomes.RAST.CDS.3027, Photobacterium_phosphoreum_S48_bc43__testmultiplegenomes.RAST.CDS.357, Photobacterium_phosphoreum_S48_bc43__testmultiplegenomes.RAST.CDS.802, Photobacterium_phosphoreum_S48_bc43__testmultiplegenomes.RAST.CDS.4317, Photobacterium_phosphoreum_S48_bc43__testmultiplegenomes.RAST.CDS.1879, Photobacterium_phosphoreum_S48_bc43__testmultiplegenomes.RAST.CDS.4316, Photobacterium_phosphoreum_S48_bc43__testmultiplegenomes.RAST.CDS.4040, Photobacterium_phosphoreum_S48_bc43__testmultiplegenomes.RAST.CDS.3130, Photobacterium_phosphoreum_S48_bc43__testmultiplegenomes.RAST.CDS.760, Photobacterium_phosphoreum_S48_bc43__testmultiplegenomes.RAST.CDS.4815, Photobacterium_phosphoreum_S48_bc43__testmultiplegenomes.RAST.CDS.2905, Photobacterium_phosphoreum_S48_bc43__testmultiplegenomes.RAST.CDS.2643, Photobacterium_phosphoreum_S48_bc43__testmultiplegenomes.RAST.CDS.3003, Photobacterium_phosphoreum_S48_bc43__testmultiplegenomes.RAST.CDS.4336, Photobacterium_phosphoreum_S48_bc43__testmultiplegenomes.RAST.CDS.2787, Photobacterium_phosphoreum_S48_bc43__testmultiplegenomes.RAST.CDS.4754, Photobacterium_phosphoreum_S48_bc43__testmultiplegenomes.RAST.CDS.2456, Photobacterium_phosphoreum_S48_bc43__testmultiplegenomes.RAST.CDS.4755, Photobacterium_phosphoreum_S48_bc43__testmultiplegenomes.RAST.CDS.836, Photobacterium_phosphoreum_S48_bc43__testmultiplegenomes.RAST.CDS.95, Photobacterium_phosphoreum_S48_bc43__testmultiplegenomes.RAST.CDS.837, Photobacterium_phosphoreum_S48_bc43__testmultiplegenomes.RAST.CDS.3984, Photobacterium_phosphoreum_S48_bc43__testmultiplegenomes.RAST.CDS.1302, Photobacterium_phosphoreum_S48_bc43__testmultiplegenomes.RAST.CDS.4332, Photobacterium_phosphoreum_S48_bc43__testmultiplegenomes.RAST.CDS.4333, Photobacterium_phosphoreum_S48_bc43__testmultiplegenomes.RAST.CDS.331, Photobacterium_phosphoreum_S48_bc43__testmultiplegenomes.RAST.CDS.4331, Photobacterium_phosphoreum_S48_bc43__testmultiplegenomes.RAST.CDS.2997

Subsystem: NAD metabolism